A KEGG organism pathway
Organism: Gloeomargarita lithophora (Prokaryotes > Bacteria > Cyanobacteriota > Gloeomargarita)
Genes are placed on KEGG's reference pathway by orthology. The organism may not use every step.

## Reactions
* Trinitrotoluene => 4-Hydroxylamino-2,6-dinitrotoluene. Trinitrotoluene + 2 NADPH + 2 H+ <=> 4-Hydroxylamino-2,6-dinitrotoluene + 2 NADP+ + H2O (R08014, EC 1.-.-.-). Catalysed by N-ethylmaleimide reductase: nemA (GlitD10_2548).
* Trinitrotoluene => 4-Hydroxylamino-2,6-dinitrotoluene. Trinitrotoluene + 2 NADH + 2 H+ <=> 4-Hydroxylamino-2,6-dinitrotoluene + 2 NAD+ + H2O (R08017, EC 1.-.-.-). Catalysed by N-ethylmaleimide reductase: nemA.
* Trinitrotoluene => 2-Hydroxylamino-4,6-dinitrotoluene. Trinitrotoluene + 2 NADH + 2 H+ <=> 2-Hydroxylamino-4,6-dinitrotoluene + 2 NAD+ + H2O (R08042, EC 1.-.-.-). Catalysed by N-ethylmaleimide reductase: nemA.

Name of this pathway: Nitrotoluene degradation - Gloeomargarita lithophora
KEGG pathway glt00633
Class: Metabolism > Xenobiotics biodegradation and metabolism
